Mureine biosynthesis in Georgenia faecalis ZLJ0423

Genome GCF_003710105.1 (Actinomycetota); 11 of 11 orthologous groups present.

- MurA, UDP-N-acetylglucosamine enolpyruvyl transferase (COG0766; EC 2.5.1.7): EBO36_RS04305 (WP_122823525.1, 438 aa)
  phosphoenolpyruvate + UDP-N-acetyl-alpha-D-glucosamine = UDP-N-acetyl-3-O-(1-carboxyvinyl)-alpha-D-glucosamine + phosphate
- MurB, UDP-N-acetylmuramate dehydrogenase (COG0812; 1.3.1.98): EBO36_RS12655 (WP_244925284.1, 372 aa)
  UDP-N-acetyl-alpha-D-muramate + NADP(+) = UDP-N-acetyl-3-O-(1-carboxyvinyl)-alpha-D-glucosamine + NADPH + H(+)
- MurC, UDP-N-acetylmuramate-alanine ligase (COG0773; EC 6.3.2.8): EBO36_RS10000 (WP_241236846.1, 454 aa)
  UDP-N-acetyl-alpha-D-muramate + L-alanine + ATP = UDP-N-acetyl-alpha-D-muramoyl-L-alanine + ADP + phosphate + H(+)
- MurD, UDP-N-acetylmuramoylalanine-D-glutamate ligase (COG0771; EC 6.3.2.9): EBO36_RS10015 (WP_122824475.1, 479 aa)
  UDP-N-acetyl-alpha-D-muramoyl-L-alanine + D-glutamate + ATP = UDP-N-acetyl-alpha-D-muramoyl-L-alanyl-D-glutamate + ADP + phosphate + H(+)
- MurE, UDP-N-acetylmuramyl tripeptide synthase (COG0769; EC 6.3.2.13): EBO36_RS10030 (WP_244925262.1, 520 aa)
  UDP-N-acetyl-alpha-D-muramoyl-L-alanyl-D-glutamate + meso-2,6-diaminopimelate + ATP = UDP-N-acetyl-alpha-D-muramoyl-L-alanyl-gamma-D-glutamyl-meso-2,6-diaminopimelate + ADP + phosphate + H(+)
- MurF, UDP-N-acetylmuramyl pentapeptide synthase (COG0770; EC 6.3.2.10): EBO36_RS10025 (WP_122824477.1, 457 aa)
  UDP-N-acetyl-alpha-D-muramoyl-L-alanyl-gamma-D-glutamyl-L-lysine + D-alanyl-D-alanine + ATP = UDP-N-acetyl-alpha-D-muramoyl-L-alanyl-gamma-D-glutamyl-L-lysyl-D-alanyl-D-alanine + ADP + phosphate + H(+)
- Rfe, UDP-N-acetylmuramyl pentapeptide phosphotransferase/UDP-N-acetylglucosamine-1-phosphate transferase (COG0472; EC 2.7.8.13): EBO36_RS01875 (WP_122823129.1, 326 aa), EBO36_RS03610 (WP_122823405.1, 371 aa), EBO36_RS10020 (WP_122824476.1, 360 aa)
  UDP-N-acetyl-alpha-D-muramoyl-L-alanyl-gamma-D-glutamyl-L-lysyl-D-alanyl-D-alanine + di-trans,octa-cis-undecaprenyl phosphate = Mur2Ac(oyl-L-Ala-gamma-D-Glu-L-Lys-D-Ala-D-Ala)-di-trans,octa-cis-undecaprenyl diphosphate + UMP
- MurG, UDP-N-acetylglucosamine:LPS N-acetylglucosamine transferase (COG0707; EC 2.4.1.227): EBO36_RS10005 (WP_206515479.1, 374 aa)
  Mur2Ac(oyl-L-Ala-gamma-D-Glu-L-Lys-D-Ala-D-Ala)-di-trans,octa-cis-undecaprenyl diphosphate + UDP-N-acetyl-alpha-D-glucosamine = beta-D-GlcNAc-(1->4)-Mur2Ac(oyl-L-Ala-gamma-D-Glu-L-Lys-D-Ala-D-Ala)-di-trans,octa-cis-undecaprenyl diphosphate + UDP + H(+)
- MurI, Glutamate racemase (COG0796; EC 5.1.1.3): EBO36_RS11080 (WP_122824669.1, 274 aa)
  L-glutamate = D-glutamate
- DdlA, D-alanine-D-alanine ligase (COG1181; EC 6.3.2.4): EBO36_RS04325 (WP_122823527.1, 372 aa), EBO36_RS15070 (WP_122825327.1, 338 aa)
  2 D-alanine + ATP = D-alanyl-D-alanine + ADP + phosphate + H(+)
- Alr, Alanine racemase (COG0787; EC 5.1.1.1): EBO36_RS12335 (WP_122824886.1, 383 aa)
  L-alanine = D-alanine
